Pathway: Fatty acid biosynthesis - Shewanella eurypsychrophilus
KEGG pathway seur00061
Organism: Shewanella eurypsychrophilus (Prokaryotes > Bacteria > other Gammaproteobacteria > Shewanella)
The steps and any description are KEGG's general ones. This genome's genes are matched to them by orthology.
Class: Metabolism > Lipid metabolism

## Fatty acid biosynthesis, elongation (module M00083, complete in this genome)
Step 1: Acetyl-[acyl-carrier protein] + Malonyl-[acyl-carrier protein] => Acetoacetyl-[acp]. Acetyl-[acyl-carrier protein] + Malonyl-[acyl-carrier protein] <=> Acetoacetyl-[acp] + CO2 + Acyl-carrier protein (R04355, EC 2.3.1.179, 2.3.1.41). Catalysed by 3-oxoacyl-[acyl-carrier-protein] synthase I: fabB (FM038_008320), FM038_023685; 3-oxoacyl-[acyl-carrier-protein] synthase II: fabF (FM038_010150), FM038_023705.
Step 2: Acetoacetyl-[acp] <=> (3R)-3-Hydroxybutanoyl-[acyl-carrier protein]. (3R)-3-Hydroxybutanoyl-[acyl-carrier protein] + NADP+ <=> Acetoacetyl-[acp] + NADPH + H+ (R04533, EC 1.1.1.100). Catalysed by 3-oxoacyl-[acyl-carrier protein] reductase: FM038_006945, fabG (FM038_010140), FM038_023695.
Step 3: (3R)-3-Hydroxybutanoyl-[acyl-carrier protein] <=> But-2-enoyl-[acyl-carrier protein]. (3R)-3-Hydroxybutanoyl-[acyl-carrier protein] <=> But-2-enoyl-[acyl-carrier protein] + H2O (R04428, EC 4.2.1.59). Catalysed by 3-hydroxyacyl-[acyl-carrier protein] dehydratase / trans-2-decenoyl-[acyl-carrier protein] isomerase: fabA (FM038_013665); 3-hydroxyacyl-[acyl-carrier-protein] dehydratase: fabZ (FM038_016815).
Step 4: But-2-enoyl-[acyl-carrier protein] <=> Butyryl-[acp]. Butyryl-[acp] + NAD+ <=> But-2-enoyl-[acyl-carrier protein] + NADH + H+ (R04429, EC 1.3.1.9). Catalysed by enoyl-[acyl-carrier protein] reductase / trans-2-enoyl-CoA reductase (NAD+): FM038_007660.
Step 5: Butyryl-[acp] + Malonyl-[acyl-carrier protein] => 3-Oxohexanoyl-[acp]. Butyryl-[acp] + Malonyl-[acyl-carrier protein] <=> 3-Oxohexanoyl-[acp] + CO2 + Acyl-carrier protein (R04952, EC 2.3.1.179, 2.3.1.41). Catalysed by 3-oxoacyl-[acyl-carrier-protein] synthase I: fabB, FM038_023685; 3-oxoacyl-[acyl-carrier-protein] synthase II: fabF, FM038_023705.
Step 6: 3-Oxohexanoyl-[acp] <=> (3R)-3-Hydroxyhexanoyl-[acyl-carrier protein]. (3R)-3-Hydroxyhexanoyl-[acyl-carrier protein] + NADP+ <=> 3-Oxohexanoyl-[acp] + NADPH + H+ (R04953, EC 1.1.1.100). Catalysed by 3-oxoacyl-[acyl-carrier protein] reductase: FM038_006945, fabG, FM038_023695.
Step 7: (3R)-3-Hydroxyhexanoyl-[acyl-carrier protein] <=> trans-Hex-2-enoyl-[acp]. (3R)-3-Hydroxyhexanoyl-[acyl-carrier protein] <=> trans-Hex-2-enoyl-[acp] + H2O (R04954, EC 4.2.1.59). Catalysed by 3-hydroxyacyl-[acyl-carrier protein] dehydratase / trans-2-decenoyl-[acyl-carrier protein] isomerase: fabA; 3-hydroxyacyl-[acyl-carrier-protein] dehydratase: fabZ.
Step 8: trans-Hex-2-enoyl-[acp] <=> Hexanoyl-[acp]. Hexanoyl-[acp] + NAD+ <=> trans-Hex-2-enoyl-[acp] + NADH + H+ (R04955, EC 1.3.1.9). Catalysed by enoyl-[acyl-carrier protein] reductase / trans-2-enoyl-CoA reductase (NAD+): FM038_007660.
Step 9: Hexanoyl-[acp] + Malonyl-[acyl-carrier protein] => 3-Oxooctanoyl-[acp]. Hexanoyl-[acp] + Malonyl-[acyl-carrier protein] <=> 3-Oxooctanoyl-[acp] + CO2 + Acyl-carrier protein (R04957, EC 2.3.1.179, 2.3.1.41). Catalysed by 3-oxoacyl-[acyl-carrier-protein] synthase I: fabB, FM038_023685; 3-oxoacyl-[acyl-carrier-protein] synthase II: fabF, FM038_023705.
Step 10: 3-Oxooctanoyl-[acp] <=> (3R)-3-Hydroxyoctanoyl-[acyl-carrier protein]. (3R)-3-Hydroxyoctanoyl-[acyl-carrier protein] + NADP+ <=> 3-Oxooctanoyl-[acp] + NADPH + H+ (R04536, EC 1.1.1.100). Catalysed by 3-oxoacyl-[acyl-carrier protein] reductase: FM038_006945, fabG, FM038_023695.
Step 11: (3R)-3-Hydroxyoctanoyl-[acyl-carrier protein] <=> trans-Oct-2-enoyl-[acp]. (3R)-3-Hydroxyoctanoyl-[acyl-carrier protein] <=> trans-Oct-2-enoyl-[acp] + H2O (R04537, EC 4.2.1.59). Catalysed by 3-hydroxyacyl-[acyl-carrier protein] dehydratase / trans-2-decenoyl-[acyl-carrier protein] isomerase: fabA; 3-hydroxyacyl-[acyl-carrier-protein] dehydratase: fabZ.
Step 12: trans-Oct-2-enoyl-[acp] <=> Octanoyl-[acp]. Octanoyl-[acp] + NAD+ <=> trans-Oct-2-enoyl-[acp] + NADH + H+ (R04958, EC 1.3.1.9). Catalysed by enoyl-[acyl-carrier protein] reductase / trans-2-enoyl-CoA reductase (NAD+): FM038_007660.
Step 13: Octanoyl-[acp] + Malonyl-[acyl-carrier protein] => 3-Oxodecanoyl-[acp]. Octanoyl-[acp] + Malonyl-[acyl-carrier protein] <=> 3-Oxodecanoyl-[acp] + CO2 + Acyl-carrier protein (R04960, EC 2.3.1.179, 2.3.1.41). Catalysed by 3-oxoacyl-[acyl-carrier-protein] synthase I: fabB, FM038_023685; 3-oxoacyl-[acyl-carrier-protein] synthase II: fabF, FM038_023705.
Step 14: 3-Oxodecanoyl-[acp] <=> (3R)-3-Hydroxydecanoyl-[acyl-carrier protein]. (3R)-3-Hydroxydecanoyl-[acyl-carrier protein] + NADP+ <=> 3-Oxodecanoyl-[acp] + NADPH (R04534, EC 1.1.1.100). Catalysed by 3-oxoacyl-[acyl-carrier protein] reductase: FM038_006945, fabG, FM038_023695.
Step 15: (3R)-3-Hydroxydecanoyl-[acyl-carrier protein] <=> trans-Dec-2-enoyl-[acp]. (3R)-3-Hydroxydecanoyl-[acyl-carrier protein] <=> trans-Dec-2-enoyl-[acp] + H2O (R04535, EC 4.2.1.59). Catalysed by 3-hydroxyacyl-[acyl-carrier protein] dehydratase / trans-2-decenoyl-[acyl-carrier protein] isomerase: fabA; 3-hydroxyacyl-[acyl-carrier-protein] dehydratase: fabZ.
Step 16: trans-Dec-2-enoyl-[acp] <=> Decanoyl-[acp]. Decanoyl-[acp] + NAD+ <=> trans-Dec-2-enoyl-[acp] + NADH + H+ (R04961, EC 1.3.1.9). Catalysed by enoyl-[acyl-carrier protein] reductase / trans-2-enoyl-CoA reductase (NAD+): FM038_007660.
Step 17: Decanoyl-[acp] + Malonyl-[acyl-carrier protein] => 3-Oxododecanoyl-[acp]. Decanoyl-[acp] + Malonyl-[acyl-carrier protein] <=> 3-Oxododecanoyl-[acp] + CO2 + Acyl-carrier protein (R04963, EC 2.3.1.179, 2.3.1.41). Catalysed by 3-oxoacyl-[acyl-carrier-protein] synthase I: fabB, FM038_023685; 3-oxoacyl-[acyl-carrier-protein] synthase II: fabF, FM038_023705.
Step 18: 3-Oxododecanoyl-[acp] <=> (3R)-3-Hydroxydodecanoyl-[acyl-carrier protein]. (3R)-3-Hydroxydodecanoyl-[acyl-carrier protein] + NADP+ <=> 3-Oxododecanoyl-[acp] + NADPH + H+ (R04964, EC 1.1.1.100). Catalysed by 3-oxoacyl-[acyl-carrier protein] reductase: FM038_006945, fabG, FM038_023695.
Step 19: (3R)-3-Hydroxydodecanoyl-[acyl-carrier protein] <=> trans-Dodec-2-enoyl-[acp]. (3R)-3-Hydroxydodecanoyl-[acyl-carrier protein] <=> trans-Dodec-2-enoyl-[acp] + H2O (R04965, EC 4.2.1.59). Catalysed by 3-hydroxyacyl-[acyl-carrier protein] dehydratase / trans-2-decenoyl-[acyl-carrier protein] isomerase: fabA; 3-hydroxyacyl-[acyl-carrier-protein] dehydratase: fabZ.
Step 20: trans-Dodec-2-enoyl-[acp] <=> Dodecanoyl-[acyl-carrier protein]. Dodecanoyl-[acyl-carrier protein] + NAD+ <=> trans-Dodec-2-enoyl-[acp] + NADH + H+ (R04724, EC 1.3.1.9). Catalysed by enoyl-[acyl-carrier protein] reductase / trans-2-enoyl-CoA reductase (NAD+): FM038_007660.
Step 21: Dodecanoyl-[acyl-carrier protein] + Malonyl-[acyl-carrier protein] => 3-Oxotetradecanoyl-[acp]. Dodecanoyl-[acyl-carrier protein] + Malonyl-[acyl-carrier protein] <=> 3-Oxotetradecanoyl-[acp] + CO2 + Acyl-carrier protein (R04726, EC 2.3.1.179, 2.3.1.41). Catalysed by 3-oxoacyl-[acyl-carrier-protein] synthase I: fabB, FM038_023685; 3-oxoacyl-[acyl-carrier-protein] synthase II: fabF, FM038_023705.
Step 22: 3-Oxotetradecanoyl-[acp] <=> (3R)-3-Hydroxytetradecanoyl-[acyl-carrier protein]. (3R)-3-Hydroxytetradecanoyl-[acyl-carrier protein] + NADP+ <=> 3-Oxotetradecanoyl-[acp] + NADPH + H+ (R04566, EC 1.1.1.100). Catalysed by 3-oxoacyl-[acyl-carrier protein] reductase: FM038_006945, fabG, FM038_023695.
Step 23: (3R)-3-Hydroxytetradecanoyl-[acyl-carrier protein] <=> trans-Tetradec-2-enoyl-[acp]. (3R)-3-Hydroxytetradecanoyl-[acyl-carrier protein] <=> trans-Tetradec-2-enoyl-[acp] + H2O (R04568, EC 4.2.1.59). Catalysed by 3-hydroxyacyl-[acyl-carrier protein] dehydratase / trans-2-decenoyl-[acyl-carrier protein] isomerase: fabA; 3-hydroxyacyl-[acyl-carrier-protein] dehydratase: fabZ.
Step 24: trans-Tetradec-2-enoyl-[acp] <=> Tetradecanoyl-[acp]. Tetradecanoyl-[acp] + NAD+ <=> trans-Tetradec-2-enoyl-[acp] + NADH + H+ (R04966, EC 1.3.1.9). Catalysed by enoyl-[acyl-carrier protein] reductase / trans-2-enoyl-CoA reductase (NAD+): FM038_007660.
Step 25: Tetradecanoyl-[acp] + Malonyl-[acyl-carrier protein] => 3-Oxohexadecanoyl-[acp]. Tetradecanoyl-[acp] + Malonyl-[acyl-carrier protein] <=> 3-Oxohexadecanoyl-[acp] + CO2 + Acyl-carrier protein (R04968, EC 2.3.1.179, 2.3.1.41). Catalysed by 3-oxoacyl-[acyl-carrier-protein] synthase I: fabB, FM038_023685; 3-oxoacyl-[acyl-carrier-protein] synthase II: fabF, FM038_023705.
Step 26: 3-Oxohexadecanoyl-[acp] <=> (3R)-3-Hydroxypalmitoyl-[acyl-carrier protein]. (3R)-3-Hydroxypalmitoyl-[acyl-carrier protein] + NADP+ <=> 3-Oxohexadecanoyl-[acp] + NADPH + H+ (R04543, EC 1.1.1.100). Catalysed by 3-oxoacyl-[acyl-carrier protein] reductase: FM038_006945, fabG, FM038_023695.
Step 27: (3R)-3-Hydroxypalmitoyl-[acyl-carrier protein] <=> trans-Hexadec-2-enoyl-[acp]. (3R)-3-Hydroxypalmitoyl-[acyl-carrier protein] <=> trans-Hexadec-2-enoyl-[acp] + H2O (R04544, EC 4.2.1.59). Catalysed by 3-hydroxyacyl-[acyl-carrier protein] dehydratase / trans-2-decenoyl-[acyl-carrier protein] isomerase: fabA; 3-hydroxyacyl-[acyl-carrier-protein] dehydratase: fabZ.
Step 28: trans-Hexadec-2-enoyl-[acp] <=> Hexadecanoyl-[acp]. Hexadecanoyl-[acp] + NAD+ <=> trans-Hexadec-2-enoyl-[acp] + NADH + H+ (R04969, EC 1.3.1.9). Catalysed by enoyl-[acyl-carrier protein] reductase / trans-2-enoyl-CoA reductase (NAD+): FM038_007660.

## Fatty acid biosynthesis, initiation (module M00082, partly present)
Step 1: Acetyl-CoA <=> Malonyl-CoA. ATP + Acetyl-CoA + HCO3- <=> ADP + Orthophosphate + Malonyl-CoA (R00742, EC 6.4.1.2). Catalysed by acetyl-CoA carboxylase, biotin carboxylase subunit: accC (FM038_002735); acetyl-CoA carboxylase biotin carboxyl carrier protein: accB (FM038_002740).
Step 2: Malonyl-CoA => Malonyl-[acyl-carrier protein]. Malonyl-CoA + Acyl-carrier protein <=> CoA + Malonyl-[acyl-carrier protein] (R01626, EC 2.3.1.39). Catalysed by [acyl-carrier-protein] S-malonyltransferase: fabD (FM038_010135).
Step 3: From the substrate of step 1: Acetyl-CoA => Acetyl-[acyl-carrier protein]. Reaction R01624. No gene is listed for this step.
Step 4: Acetyl-[acyl-carrier protein] + Malonyl-[acyl-carrier protein] => Acetoacetyl-[acp]. Reaction R04355 (fabB, FM038_023685, fabF, FM038_023705), as in step 1 of module M00083.
- Alternative to steps 3-4: Acetyl-CoA + Malonyl-[acyl-carrier protein] => Acetoacetyl-[acp]. Acetyl-CoA + Malonyl-[acyl-carrier protein] <=> Acetoacetyl-[acp] + CoA + CO2 (R10707, EC 2.3.1.180). Catalysed by 3-oxoacyl-[acyl-carrier-protein] synthase III: FM038_010130, FM038_25760.

## Further reactions
- Hexadecanoic acid => Palmitoyl-CoA. ATP + Hexadecanoic acid + CoA <=> AMP + Palmitoyl-CoA + Diphosphate (R01280, EC 6.2.1.3). Catalysed by long-chain-fatty-acid---CoA ligase: FM038_008635, fadD (FM038_010525), FM038_010715, FM038_020000, FM038_023580, FM038_024845.
- Acyl-[acyl-carrier protein] + Malonyl-[acyl-carrier protein] => 3-Oxoacyl-[acyl-carrier protein]. Acyl-[acyl-carrier protein] + Malonyl-[acyl-carrier protein] <=> 3-Oxoacyl-[acyl-carrier protein] + CO2 + Acyl-carrier protein (R02768, EC 2.3.1.179, 2.3.1.41). Catalysed by 3-oxoacyl-[acyl-carrier-protein] synthase I: fabB, FM038_023685; 3-oxoacyl-[acyl-carrier-protein] synthase II: fabF, FM038_023705.
- 3-Oxoacyl-[acyl-carrier protein] <=> (3R)-3-Hydroxyacyl-[acyl-carrier protein]. (3R)-3-Hydroxyacyl-[acyl-carrier protein] + NADP+ <=> 3-Oxoacyl-[acyl-carrier protein] + NADPH + H+ (R02767, EC 1.1.1.100). Catalysed by 3-oxoacyl-[acyl-carrier protein] reductase: FM038_006945, fabG, FM038_023695.
- (3R)-3-Hydroxyacyl-[acyl-carrier protein] <=> trans-2,3-Dehydroacyl-[acyl-carrier protein]. (3R)-3-Hydroxyacyl-[acyl-carrier protein] <=> trans-2,3-Dehydroacyl-[acyl-carrier protein] + H2O (R10208, EC 4.2.1.59). Catalysed by 3-hydroxyacyl-[acyl-carrier protein] dehydratase / trans-2-decenoyl-[acyl-carrier protein] isomerase: fabA; 3-hydroxyacyl-[acyl-carrier-protein] dehydratase: fabZ.
- trans-2,3-Dehydroacyl-[acyl-carrier protein] <=> Acyl-[acyl-carrier protein]. Acyl-[acyl-carrier protein] + NAD+ <=> trans-2,3-Dehydroacyl-[acyl-carrier protein] + NADH + H+ (R01403, EC 1.3.1.9). Catalysed by enoyl-[acyl-carrier protein] reductase / trans-2-enoyl-CoA reductase (NAD+): FM038_007660.
- Hexadecanoyl-[acp] + Malonyl-[acyl-carrier protein] => 3-Oxostearoyl-[acp]. Hexadecanoyl-[acp] + Malonyl-[acyl-carrier protein] <=> 3-Oxostearoyl-[acp] + Acyl-carrier protein + CO2 (R07762, EC 2.3.1.179, 2.3.1.41). Catalysed by 3-oxoacyl-[acyl-carrier-protein] synthase I: fabB, FM038_023685; 3-oxoacyl-[acyl-carrier-protein] synthase II: fabF, FM038_023705.
- 3-Oxostearoyl-[acp] <=> (3R)-3-Hydroxyoctadecanoyl-[acyl-carrier protein]. 3-Oxostearoyl-[acp] + NADPH + H+ <=> (3R)-3-Hydroxyoctadecanoyl-[acyl-carrier protein] + NADP+ (R07763, EC 1.1.1.100). Catalysed by 3-oxoacyl-[acyl-carrier protein] reductase: FM038_006945, fabG, FM038_023695.
- (3R)-3-Hydroxyoctadecanoyl-[acyl-carrier protein] <=> (2E)-Octadecenoyl-[acp]. (3R)-3-Hydroxyoctadecanoyl-[acyl-carrier protein] <=> (2E)-Octadecenoyl-[acp] + H2O (R07764, EC 2.3.1.-, 4.2.1.-). Catalysed by 3-hydroxyacyl-[acyl-carrier-protein] dehydratase: fabZ.
- trans-Dec-2-enoyl-[acp] <=> cis-Dec-3-enoyl-[acp] (R07639, EC 5.3.3.14). Catalysed by 3-hydroxyacyl-[acyl-carrier protein] dehydratase / trans-2-decenoyl-[acyl-carrier protein] isomerase: fabA.
- Long-chain fatty acid => Long-chain acyl-CoA. ATP + Long-chain fatty acid + CoA <=> AMP + Diphosphate + Long-chain acyl-CoA (R00390, EC 6.2.1.3). Catalysed by long-chain-fatty-acid---CoA ligase: FM038_008635, fadD, FM038_010715, FM038_020000, FM038_023580, FM038_024845.

## Other genes on the map
- acpP (FM038_010145): acyl carrier protein [K02078]
- FM038_023625: acyl carrier protein [K02078]
- FM038_023630: acyl carrier protein [K02078]

## Compounds on the reference map, across all species
Acetyl-CoA; Malonyl-CoA; Palmitoyl-CoA; Acyl-[acyl-carrier protein]; Acyl-carrier protein; Hexadecanoic acid; Malonate; Long-chain fatty acid; 3-Oxoacyl-[acyl-carrier protein]; trans-2,3-Dehydroacyl-[acyl-carrier protein]; (9Z)-Octadecenoic acid; Oleoyl-[acyl-carrier protein]; Malonyl-[acyl-carrier protein]; (3R)-3-Hydroxyacyl-[acyl-carrier protein]; Octadecanoic acid; Decanoic acid; Dodecanoic acid; Long-chain acyl-CoA; Acetyl-[acyl-carrier protein]; Octadecanoyl-[acyl-carrier protein]; cis-Dec-3-enoyl-[acp]; But-2-enoyl-[acyl-carrier protein]; (3R)-3-Hydroxybutanoyl-[acyl-carrier protein]; (3R)-3-Hydroxydecanoyl-[acyl-carrier protein]; (3R)-3-Hydroxyoctanoyl-[acyl-carrier protein]; (3R)-3-Hydroxypalmitoyl-[acyl-carrier protein]; (3R)-3-Hydroxytetradecanoyl-[acyl-carrier protein]; Dodecanoyl-[acyl-carrier protein]; Acetoacetyl-[acp]; Butyryl-[acp]; 3-Oxohexanoyl-[acp]; (3R)-3-Hydroxyhexanoyl-[acyl-carrier protein]; trans-Hex-2-enoyl-[acp]; Hexanoyl-[acp]; 3-Oxooctanoyl-[acp]; trans-Oct-2-enoyl-[acp]; Octanoyl-[acp]; 3-Oxodecanoyl-[acp]; trans-Dec-2-enoyl-[acp]; Decanoyl-[acp]; 3-Oxododecanoyl-[acp]; (3R)-3-Hydroxydodecanoyl-[acyl-carrier protein]; trans-Dodec-2-enoyl-[acp]; 3-Oxotetradecanoyl-[acp]; trans-Tetradec-2-enoyl-[acp]; Tetradecanoyl-[acp]; 3-Oxohexadecanoyl-[acp]; trans-Hexadec-2-enoyl-[acp]; Hexadecanoyl-[acp]; Octanoic acid; Tetradecanoic acid; (9Z)-Hexadecenoic acid; 3-Oxostearoyl-[acp]; (3R)-3-Hydroxyoctadecanoyl-[acyl-carrier protein]; (2E)-Octadecenoyl-[acp]; Hexadecenoyl-[acyl-carrier protein]; Long-chain acyl-[acyl-carrier protein]; n-7 Unsaturated acyl-[acyl-carrier protein]

## Modules complete in this genome
- beta-Oxidation, acyl-CoA synthesis (M00086)
- Fatty acid biosynthesis, elongation (M00083)

## Related pathways
- Citrate cycle (TCA cycle); Fatty acid degradation; beta-Alanine metabolism; Glycerolipid metabolism; Glycerophospholipid metabolism; Pyruvate metabolism; Lipoic acid metabolism
